Heme O biosynthesis in Paracoccus limosus

Class: Porphyrin-containing compound metabolism. Proteins placed by automatic annotation (unreviewed entries).

Sub-pathway: heme O from protoheme
Step 1 of 1: heme o synthase (EC 2.5.1.141). Genes: ctaB (GL279_03425, A0A844H318)
  heme b + (2E,6E)-farnesyl diphosphate + H2O = Fe(II)-heme o + diphosphate [RHEA:28070]
